Organism: Lupinus albus
Source: MapMan bin assignment (PLAZA 5.0)

Genes assigned to this bin (4):
Lalb_Chr08g0235361, Lalb_Chr23g0274121, Lalb_Chr07g0178501, Lalb_Chr13g0302501

MapMan bin: RNA biosynthesis > RNA polymerase II-dependent transcription > transcription initiation > TATA box-binding protein (TBP) regulation > NC2 regulator heterodimer > component beta
Identifier: 15.3.3.6.1.2
Parent bin: RNA biosynthesis > RNA polymerase II-dependent transcription > transcription initiation > TATA box-binding protein (TBP) regulation > NC2 regulator heterodimer
